A KEGG organism pathway
Organism: Serratia sp. AS12 (Prokaryotes > Bacteria > Enterobacteria > Serratia)
Derived from the reference map by orthology, which does not show that the pathway is active here.

## Reactions
D-Glucose 1-phosphate => dTDP-glucose. dTTP + D-Glucose 1-phosphate <=> Diphosphate + dTDP-glucose (R02328, EC 2.7.7.24). Catalysed by glucose-1-phosphate thymidylyltransferase: SerAS12_0128.
dTDP-glucose => dTDP-4-oxo-6-deoxy-D-glucose. dTDP-glucose <=> dTDP-4-oxo-6-deoxy-D-glucose + H2O (R06513, EC 4.2.1.46). Catalysed by dTDP-glucose 4,6-dehydratase: SerAS12_0127.

## Compounds on the reference map, across all species
D-Glucose 1-phosphate; dTDP-glucose; dTDP-4-amino-4,6-dideoxy-D-glucose; Acarbose; dTDP-4-oxo-6-deoxy-D-glucose; Validamycin A; 2-epi-5-epi-Valiolone; 2-epi-5-epi-Valiolone 7-phosphate; 5-epi-Valiolone 7-phosphate; 5-epi-Valiolone; 2-Keto-5-epi-valiolone; Valienone; Valienone 7-phosphate; Salbostatin; Cetoniacytone A; Validoxylamine A; alpha-D-Sedoheptulopyranose 7-phosphate; Acarbose 7IV-phosphate; 5-epi-Valiolol 7-phosphate; 1-epi-Valienol 7-phosphate; 1,7-Diphospho-1-epi-valienol; NDP-1-epi-valienol 7-phosphate; dTDP-acarviose-7-phosphate; 1-epi-Valienol 1-phosphate; NDP-1-epi-valienol; Salbostatin 6'-phosphate; Validamine 7-phosphate; Validone 7-phosphate; Validoxylamine A 7'-phosphate; 2-Amino-5-epi-valiolone; 2-Aminovalienone; Cetoniacytone B; Validamycin B; Valienol 1-phosphate; GDP-valienol; Valienol 7-phosphate

Name of this pathway: Acarbose and validamycin biosynthesis - Serratia sp. AS12
KEGG pathway srs00525
Class: Metabolism > Biosynthesis of other secondary metabolites

## Related pathways
Pentose phosphate pathway; Amino sugar and nucleotide sugar metabolism
